A KEGG organism pathway
Organism: Macrococcus armenti (Prokaryotes > Bacteria > Bacilli > Macrococcus)
Genes are placed on KEGG's reference pathway by orthology. The organism may not use every step.

## Genes
* recJ (LAU42_06850): single-stranded-DNA-specific exonuclease RecJ [K07462; EC 3.1.-.-]
* ssb (LAU42_07275): single-stranded DNA-binding protein [K03111]
* LAU42_10460: single-stranded DNA-binding protein [K03111]
* ssb (LAU42_11705): single-stranded DNA-binding protein [K03111]
* recF (LAU42_00040): DNA replication/repair protein RecF [K03629]
* recO (LAU42_06520): DNA repair protein RecO [K03584]
* recR (LAU42_11580): recombination mediator RecR [K06187]
* recA (LAU42_05095): recombinase RecA [K03553]
* polA (LAU42_07605): DNA polymerase I [K02335; EC 2.7.7.7]
* ruvA (LAU42_06890): Holliday junction branch migration protein RuvA [K03550]
* ruvB (LAU42_06885): Holliday junction branch migration DNA helicase RuvB [K03551; EC 5.6.2.4]
* recG (LAU42_04700): ATP-dependent DNA helicase RecG [K03655; EC 5.6.2.4]
* LAU42_06765: ATP-dependent RecD-like DNA helicase [K03581; EC 3.1.11.5]
* LAU42_07665: DNA polymerase III subunit alpha [K02337; EC 2.7.7.7]
* LAU42_04910: PolC-type DNA polymerase III [K03763; EC 2.7.7.7]
* dnaN (LAU42_00010): DNA polymerase III subunit beta [K02338; EC 2.7.7.7]
* dnaX (LAU42_11590): DNA polymerase III subunit gamma/tau [K02343; EC 2.7.7.7]
* holA (LAU42_06640): DNA polymerase III subunit delta [K02340; EC 2.7.7.7]
* LAU42_11520: DNA polymerase III subunit delta' [K02341; EC 2.7.7.7]
* priA (LAU42_04600): primosomal protein N' [K04066; EC 5.6.2.4]

This pathway is Homologous recombination - Macrococcus armenti.
KEGG pathway mary03440
Class: Genetic Information Processing > Replication and repair

Homologous recombination (HR) is essential for the accurate repair of DNA double-strand breaks (DSBs), potentially lethal lesions. HR takes place in the late S-G2 phase of the cell cycle and involves the generation of a single-stranded region of DNA, followed by strand invasion, formation of a Holliday junction, DNA synthesis using the intact strand as a template, branch migration and resolution. It is investigated that RecA/Rad51 family proteins play a central role. The breast cancer susceptibility protein Brca2 and the RecQ helicase BLM (Bloom syndrome mutated) are tumor suppressors that maintain genome integrity, at least in part, through HR.
